N(7)-methylguanine-tRNA biosynthesis in Thermolongibacillus altinsuensis

Class: tRNA modification. Proteins placed by automatic annotation (unreviewed entries).

Member: tRNA (guanine(46)-N(7))-methyltransferase (EC 2.1.1.33). Genes: trmB (EDD69_1038, A0A4R1QGX7)
  guanosine(46) in tRNA + S-adenosyl-L-methionine = N(7)-methylguanosine(46) in tRNA + S-adenosyl-L-homocysteine [RHEA:42708]
